MapMan bin: Chromatin organisation > post-translational histone modification > histone deacetylation > HD1 histone deacetylase family > class-I histone deacetylase activities > HDA9-PWR deacetylation complex
Species: Magnolia biondii
Database: MapMan bin assignment (PLAZA 5.0)
Identifier: 12.3.2.1.1.1
Parent bin: Chromatin organisation > post-translational histone modification > histone deacetylation > HD1 histone deacetylase family > class-I histone deacetylase activities
Child terms with annotated genes: Chromatin organisation > post-translational histone modification > histone deacetylation > HD1 histone deacetylase family > class-I histone deacetylase activities > HDA9-PWR deacetylation complex > deacetylase component HDA9 (1); Chromatin organisation > post-translational histone modification > histone deacetylation > HD1 histone deacetylase family > class-I histone deacetylase activities > HDA9-PWR deacetylation complex > component PWR (2)

Chromatin organisation > post-translational histone modification > histone deacetylation > HD1 histone deacetylase family > class-I histone deacetylase activities > HDA9-PWR deacetylation complex > deacetylase component HDA9 (1):
MBI01_g08271_MAGBIO

Chromatin organisation > post-translational histone modification > histone deacetylation > HD1 histone deacetylase family > class-I histone deacetylase activities > HDA9-PWR deacetylation complex > component PWR (2):
- MBI14_g09786_MAGBIO
- MBI15_g28963_MAGBIO
